External stimuli response > pathogen > effector-triggered immunity (ETI) network > RIN4-RPM1 immune signalling > RIN4-regulatory factor (GCN4)
Triticum dicoccoides, MapMan bin assignment (PLAZA 5.0)

Identifier: 26.9.2.2.4
Parent bin: External stimuli response > pathogen > effector-triggered immunity (ETI) network > RIN4-RPM1 immune signalling

Genes assigned to this bin (3):
- TRIDC1BG067990
- TRIDC3AG051200
- TRIDC3BG057770
